Valine, leucine and isoleucine degradation - Solitalea canadensis
KEGG pathway scn00280
Organism: Solitalea canadensis (Prokaryotes > Bacteria > Bacteroidota > Solitalea)
Genes are placed on KEGG's reference pathway by orthology. The organism may not use every step.
Class: Metabolism > Amino acid metabolism

Propanoyl-CoA metabolism, propanoyl-CoA => succinyl-CoA (module M00741, partly present)
1. Propanoyl-CoA => (S)-Methylmalonyl-CoA. Reaction R01859. No gene is listed for this step.
2. (S)-Methylmalonyl-CoA <=> (R)-Methylmalonyl-CoA. (R)-Methylmalonyl-CoA <=> (S)-Methylmalonyl-CoA (R02765, EC 5.1.99.1). Catalysed by methylmalonyl-CoA/ethylmalonyl-CoA epimerase: Solca_0781, Solca_3069.
3. (R)-Methylmalonyl-CoA <=> Succinyl-CoA (R00833, EC 5.4.99.2). Catalysed by methylmalonyl-CoA mutase: Solca_3076, Solca_3077; methylmalonyl-CoA mutase, N-terminal domain: Solca_4490; methylmalonyl-CoA mutase, C-terminal domain: Solca_4180.

Further reactions
* L-Leucine <=> 4-Methyl-2-oxopentanoate. L-Leucine + 2-Oxoglutarate <=> 4-Methyl-2-oxopentanoate + L-Glutamate (R01090, EC 2.6.1.42). Catalysed by branched-chain amino acid aminotransferase: Solca_1884, Solca_4074.
* 4-Methyl-2-oxopentanoate + Thiamin diphosphate => 3-Methyl-1-hydroxybutyl-ThPP. 4-Methyl-2-oxopentanoate + Thiamin diphosphate <=> 3-Methyl-1-hydroxybutyl-ThPP + CO2 (R07601, EC 1.2.4.4). Catalysed by 2-oxoisovalerate dehydrogenase E1 component: Solca_3238.
* 3-Methyl-1-hydroxybutyl-ThPP + Enzyme N6-(lipoyl)lysine <=> [Dihydrolipoyllysine-residue (2-methylpropanoyl)transferase] S-(3-methylbutanoyl)dihydrolipoyllysine + Thiamin diphosphate (R07602, EC 1.2.4.4). Catalysed by 2-oxoisovalerate dehydrogenase E1 component: Solca_3238.
* Enzyme N6-(dihydrolipoyl)lysine => Enzyme N6-(lipoyl)lysine. Enzyme N6-(dihydrolipoyl)lysine + NAD+ <=> Enzyme N6-(lipoyl)lysine + NADH + H+ (R07618, EC 1.8.1.4). Catalysed by dihydrolipoyl dehydrogenase: Solca_1309, Solca_2674, Solca_3096.
* 3-Methylcrotonyl-CoA => 3-Methylglutaconyl-CoA. ATP + 3-Methylcrotonyl-CoA + HCO3- <=> ADP + Orthophosphate + 3-Methylglutaconyl-CoA (R04138, EC 6.4.1.4). Catalysed by 3-methylcrotonyl-CoA carboxylase beta subunit: Solca_1195.
* (S)-3-Hydroxy-3-methylglutaryl-CoA => Acetoacetate. (S)-3-Hydroxy-3-methylglutaryl-CoA <=> Acetyl-CoA + Acetoacetate (R01360, EC 4.1.3.4). Catalysed by hydroxymethylglutaryl-CoA lyase: Solca_2299.
* L-Leucine <=> 4-Methyl-2-oxopentanoate. L-Leucine + H2O + NAD+ <=> 4-Methyl-2-oxopentanoate + Ammonia + NADH + H+ (R01088, EC 1.4.1.9). Catalysed by leucine dehydrogenase: Solca_2343.
* 3-Methyl-2-oxobutanoic acid + Thiamin diphosphate => 2-Methyl-1-hydroxypropyl-ThPP. 3-Methyl-2-oxobutanoic acid + Thiamin diphosphate <=> 2-Methyl-1-hydroxypropyl-ThPP + CO2 (R07599, EC 1.2.4.4). Catalysed by 2-oxoisovalerate dehydrogenase E1 component: Solca_3238.
* 2-Methyl-1-hydroxypropyl-ThPP + Enzyme N6-(lipoyl)lysine <=> [Dihydrolipoyllysine-residue (2-methylpropanoyl)transferase] S-(2-methylpropanoyl)dihydrolipoyllysine + Thiamin diphosphate (R07600, EC 1.2.4.4). Catalysed by 2-oxoisovalerate dehydrogenase E1 component: Solca_3238.
* (S)-3-Methyl-2-oxopentanoic acid + Thiamin diphosphate => 2-Methyl-1-hydroxybutyl-ThPP. (S)-3-Methyl-2-oxopentanoic acid + Thiamin diphosphate <=> 2-Methyl-1-hydroxybutyl-ThPP + CO2 (R07603, EC 1.2.4.4). Catalysed by 2-oxoisovalerate dehydrogenase E1 component: Solca_3238.
* Enzyme N6-(lipoyl)lysine + 2-Methyl-1-hydroxybutyl-ThPP => [Dihydrolipoyllysine-residue (2-methylpropanoyl)transferase] S-(2-methylbutanoyl)dihydrolipoyllysine + Thiamin diphosphate. 2-Methyl-1-hydroxybutyl-ThPP + Enzyme N6-(lipoyl)lysine <=> [Dihydrolipoyllysine-residue (2-methylpropanoyl)transferase] S-(2-methylbutanoyl)dihydrolipoyllysine + Thiamin diphosphate (R07604, EC 1.2.4.4). Catalysed by 2-oxoisovalerate dehydrogenase E1 component: Solca_3238.
* 2-Methylacetoacetyl-CoA => Propanoyl-CoA + Acetyl-CoA. Propanoyl-CoA + Acetyl-CoA <=> CoA + 2-Methylacetoacetyl-CoA (R00927, EC 2.3.1.16). Catalysed by acetyl-CoA acyltransferase: Solca_3141.
* Acetyl-CoA <=> Acetoacetyl-CoA. 2 Acetyl-CoA <=> CoA + Acetoacetyl-CoA (R00238, EC 2.3.1.16, 2.3.1.9). Catalysed by acetyl-CoA C-acetyltransferase: Solca_1451; acetyl-CoA acyltransferase: Solca_3141.
* (S)-Methylmalonate semialdehyde => Methylmalonate. (S)-Methylmalonate semialdehyde + NAD+ + H2O <=> Methylmalonate + NADH + H+ (R03869, EC 1.2.1.3). Catalysed by aldehyde dehydrogenase (NAD+): Solca_0540.
* Acetoacetate <=> Acetoacetyl-CoA. Succinyl-CoA + Acetoacetate <=> Succinate + Acetoacetyl-CoA (R00410, EC 2.8.3.5). Catalysed by 3-oxoacid CoA-transferase subunit A: Solca_2021; 3-oxoacid CoA-transferase subunit B: Solca_2020.
* L-Valine <=> 3-Methyl-2-oxobutanoic acid. L-Valine + 2-Oxoglutarate <=> 3-Methyl-2-oxobutanoic acid + L-Glutamate (R01214, EC 2.6.1.42). Catalysed by branched-chain amino acid aminotransferase: Solca_1884, Solca_4074.
* L-Valine <=> 3-Methyl-2-oxobutanoic acid. L-Valine + H2O + NAD+ <=> 3-Methyl-2-oxobutanoic acid + Ammonia + NADH + H+ (R01434, EC 1.4.1.9). Catalysed by leucine dehydrogenase: Solca_2343.
* L-Isoleucine <=> (S)-3-Methyl-2-oxopentanoic acid. L-Isoleucine + 2-Oxoglutarate <=> (S)-3-Methyl-2-oxopentanoic acid + L-Glutamate (R02199, EC 2.6.1.42). Catalysed by branched-chain amino acid aminotransferase: Solca_1884, Solca_4074.
